# TGF-beta signaling pathway - Rattus norvegicus (rat)
KEGG pathway rno04350
Organism: Rattus norvegicus (rat) (Eukaryotes > Animals > Mammals > Rodents)
The steps and any description are KEGG's general ones. This genome's genes are matched to them by orthology.
Class: Environmental Information Processing > Signal transduction

The transforming growth factor-beta (TGF-beta) family members, which include TGF-betas, activins and bone morphogenetic proteins (BMPs), are structurally related secreted cytokines found in species ranging from worms and insects to mammals. A wide spectrum of cellular functions such as proliferation, apoptosis, differentiation and migration are regulated by TGF-beta family members. TGF-beta family member binds to the Type II receptor and recruits Type I, whereby Type II receptor phosphorylates and activates Type I. The Type I receptor, in turn, phosphorylates receptor-activated Smads ( R-Smads: Smad1, Smad2, Smad3, Smad5, and Smad8). Once phosphorylated, R-Smads associate with the co-mediator Smad, Smad4, and the heteromeric complex then translocates into the nucleus. In the nucleus, Smad complexes activate specific genes through cooperative interactions with other DNA-binding and coactivator (or co-repressor) proteins.

Interactions and regulation (reference wiring, genes placed by orthology)
Key: -> activation, -| inhibition, => induced expression, =| repressed expression, --- binding, -+- dissociation, ..> indirect effect, -/- lost interaction, ... state change.
Bmp2/Bmp4/Bmp6 -> Bmpr1a/Bmpr1b/Acvr1
Bmpr1a/Bmpr1b/Acvr1 -> Smad1/Smad5/Smad9 (phosphorylation)
Bmpr1a/Bmpr1b/Acvr1 --- Bmpr2/Acvr2a; the complex of Hjv + Neo1
Inhbb -> Bmpr1a/Bmpr1b/Acvr1
the complex of Smad4 + Smad1/Smad5/Smad9 => Hamp
the complex of Fe3+ + Tf/Inhca -> Tfrc
Tfrc -> the complex of Tfr2 + Hfe
the complex of Tfr2 + Hfe --- Hjv
Fe3+ --- Tf/Inhca
Neo1 --- Hjv
Rgma/Rgmb --- Bmpr1a/Bmpr1b/Acvr1
Smad1/Smad5/Smad9 -> Smad4
Hfe --- Tfr2
Grem2/Grem1 -| Bmp2 group (Bmp2, Bmp4, Bmp5, Bmp6, Bmp7, Bmp8b, Bmp8a, Gdf5, Gdf6, Gdf7, Amh)
Bmp2 group -> Bmpr2/Amhr2
Nbl1 -| Bmp2 group
Chrd -| Bmp2 group
Bmp2/Bmp4 -> Bmpr1a/Bmpr1b/Acvr1
Nog -| Bmp2 group
Bambi -| Bmpr1a/Bmpr1b/Acvr1
the complex of Smad4 + Smad1/Smad5/Smad9 => Id1 group (Id1, Id2, Id3, Id4)
Mapk1/Mapk3 -| Smad1/Smad5/Smad9; Smad2/Smad3
Smad2/Smad3 -> Smad4
Tmem53 -| Smad1/Smad5/Smad9
Lemd3 -| Smad1/Smad5/Smad9; Smad2/Smad3
Thbs1 -| Ltbp1
Ltbp1 -| Tgfb1/Tgfb2/Tgfb3
Tgfb1/Tgfb2/Tgfb3 -> Tgfbr2
Tgfbr2 -> Rhoa/Rhoal1; Ppp2r1a group (Ppp2r1a, Ppp2r1b, Ppp2cal1, Ppp2ca, Ppp2cb)
Ppp2r1a group -> Rps6kb2/Rps6kb1 (dephosphorylation)
Rhoa/Rhoal1 -> Rock1
Dcn -| Tgfb1/Tgfb2/Tgfb3
Ifng -> Smad6/Smad7 (indirect effect)
Smad6/Smad7 -| Smad2/Smad3; Smad1/Smad5/Smad9
Smad6/Smad7 --- Smurf2/Smurf1
Smurf2/Smurf1 -| the complex of Tgfbr2 + Tgfbr1
Tnf -> Smad6/Smad7 (indirect effect)
Bambi -| Tgfbr1
Tgfbr1 -> Smad2/Smad3 (phosphorylation)
Zfyve9/Zfyve16 -+- Smad2/Smad3
the complex of Smad4 + Smad2/Smad3 -> the complex of Tfdp1 + E2f4/E2f5 + Rbl1
the complex of Tfdp1 + E2f4/E2f5 + Rbl1 =| Myc
Myc -| Cdkn2b
the complex of Skp1 + Cul1 + Rbx1 -| Smad2/Smad3
Ski --- the complex of Ncor1 + Skil + Hdac1/Hdac1l/Hdac2 + Sin3a
the complex of Ski + Ncor1 + Skil + Hdac1/Hdac1l/Hdac2 + Sin3a -| Smad4
Fmod -| Tgfb1/Tgfb2/Tgfb3
Emp3 --- Tgfbr2
Lrrc32/Nrros -> Tgfb1/Tgfb2/Tgfb3 (binding/association)
Tgif1/Tgif2 -| Smad2/Smad3
the complex of Sp1 + Ep300/Crebbp => Cdkn2b
Fst -| Inhba group (Inhba, Inhbb, Inhbc, Inhbe)
Inhba group -> Acvr2a/Acvr2b
Inhba group -| Tgfb1/Tgfb2/Tgfb3; Nodal
Nodal -> Acvr2a/Acvr2b
Lefty2/Lefty1 -| Tgfb1/Tgfb2/Tgfb3; Nodal
Igsf1 -| Acvr1/Acvr1b
Acvr1/Acvr1b -> Smad2/Smad3 (phosphorylation)
Bambi -| Acvr1/Acvr1b
Acvr1b/Acvr1c -> Smad2/Smad3 (phosphorylation)
the complex of Smad4 + Smad2/Smad3 => Pitx2

Genes
E2f4 (100360427): transcription factor E2F4 [K04682]
Ppp2cal1 (100362453): serine/threonine-protein phosphatase 2A catalytic subunit alpha isoform-like [K04382; EC 3.1.3.16]
Skil (114208): ski-like protein isoform 1 [K18499]
Mapk1 (116590): mitogen-activated protein kinase 1 [K04371; EC 2.7.11.24]
E2f5 (116651): transcription factor E2F5 isoform X1 [K04682]
Rhoa (117273): transforming protein RhoA [K04513]
Chrd (117275): chordin precursor [K04657]
Ppp2r1a (117281): serine/threonine-protein phosphatase 2A 65 kDa regulatory subunit A alpha isoform [K03456]
Bmpr2 (140590): bone morphogenetic protein receptor type-2 precursor [K04671; EC 2.7.11.30]
Ep300 (170915): LOW QUALITY PROTEIN: histone acetyltransferase p300 [K04498; EC 2.3.1.48]
Fst (24373): follistatin precursor [K04661]
Myc (24577): myc proto-oncogene protein [K04377]
Acvr1c (245921): activin receptor type-1C precursor [K13568; EC 2.7.11.30]
Ppp2ca (24672): serine/threonine-protein phosphatase 2A catalytic subunit alpha isoform [K04382; EC 3.1.3.16]
Ppp2cb (24673): serine/threonine-protein phosphatase 2A catalytic subunit beta isoform [K04382; EC 3.1.3.16]
Sp1 (24790): transcription factor Sp1 [K04684]
Tf (24825): serotransferrin precursor [K14736]
Tnf (24835): tumor necrosis factor [K03156]
Cdkn2b (25164): cyclin-dependent kinase 4 inhibitor B [K04685]
Inhbb (25196): inhibin beta B chain precursor [K22687]
Id1 (25261): DNA-binding protein inhibitor ID-1 [K04680]
Gdf7 (252833): growth/differentiation factor 7 precursor [K20013]
Gdf6 (252834): growth/differentiation factor 6 precursor [K20012]
Gdf5 (252835): growth/differentiation factor 5 [K04664]
Bmp4 (25296): bone morphogenetic protein 4 precursor [K04662]
Acvr2b (25366): activin receptor type-2B precursor [K13596; EC 2.7.11.30]
Amh (25378): muellerian-inhibiting factor precursor [K04665]
Nog (25495): noggin precursor [K04658]
Id3 (25585): DNA-binding protein inhibitor ID-3 [K17694]
Id2 (25587): DNA-binding protein inhibitor ID-2 [K17693]
Smad3 (25631): mothers against decapentaplegic homolog 3 [K23605]
Bmp6 (25644): bone morphogenetic protein 6 precursor [K16620]
Smad1 (25671): mothers against decapentaplegic homolog 1 [K04676]
Ifng (25712): interferon gamma precursor [K04687]
Tgfb3 (25717): transforming growth factor beta-3 proprotein preproprotein [K13377]
Skp1 (287280): S-phase kinase-associated protein 1 [K03094]
Tfr2 (288562): transferrin receptor protein 2 [K23910]
Grem2 (289264): gremlin-2 precursor [K23318]
Lefty2 (289316): left-right determination factor 2 precursor [K04668]
Id4 (291023): DNA-binding protein inhibitor ID-4 [K17695]
Dcn (29139): decorin precursor [K04660]
Hfe (29199): hereditary hemochromatosis protein homolog isoform 1 precursor [K26535]
Inhba (29200): inhibin beta A chain preproprotein [K04667]
Acvr2a (29263): activin receptor type-2A precursor [K04670; EC 2.7.11.30]
Lrrc32 (293135): transforming growth factor beta activator LRRC32 precursor [K26316]
Smad2 (29357): mothers against decapentaplegic homolog 2 [K04500]
Bmp2 (29373): bone morphogenetic protein 2 precursor [K21283]
Acvr1b (29381): activin receptor type-1B precursor [K13567; EC 2.7.11.30]
Nodal (294503): nodal homolog precursor [K04666]
Amhr2 (29530): anti-Muellerian hormone type-2 receptor precursor [K04672; EC 2.7.11.30]
Tgfbr1 (29591): TGF-beta receptor type-1 precursor [K04674; EC 2.7.11.30]
Rhoal1 (297173): ras homolog gene family, member A [K04513]
Hdac1 (297893): histone deacetylase 1 [K06067; EC 3.5.1.98]
Rbx1 (300084): E3 ubiquitin-protein ligase RBX1 [K03868; EC 2.3.2.32]
Igsf1 (302822): immunoglobulin superfamily member 1 precursor [K26168]
Smurf2 (303614): E3 ubiquitin-protein ligase SMURF2 [K04678; EC 2.3.2.26]
Nrros (303875): transforming growth factor beta activator LRRC33 precursor [K26317]
Rgma (308739): repulsive guidance molecule A [K23096]
Hjv (310681): hemojuvelin precursor [K23100]
Bmpr1b (310914): bone morphogenetic protein receptor type-1B [K13578; EC 2.7.11.30]
Zfyve9 (313477): zinc finger FYVE domain-containing protein 9 [K04679]
Tmem53 (313529): transmembrane protein 53 [K28359]
Ski (313757): ski oncogene isoform X1 [K26503]
Ppp2r1b (315648): serine/threonine-protein phosphatase 2A 65 kDa regulatory subunit A beta isoform [K03456]
Thsd4 (315728): thrombospondin type-1 domain-containing protein 4 isoform X1 [K23377]
Bmp5 (315824): bone morphogenetic protein 5 precursor [K04663]
Inhca (315963): uncharacterized protein LOC315963 precursor [K14736]
Tgif1 (316742): homeobox protein TGIF1 [K19383]
Tfdp1 (361178): transcription factor Dp-1 [K04683]
Rps6kb2 (361696): ribosomal protein S6 kinase beta-2 [K04688; EC 2.7.11.1]
Cul1 (362356): cullin-1 [K03347]
Sin3a (363067): paired amphipathic helix protein Sin3a [K11644]
Smad6 (367100): mothers against decapentaplegic homolog 6 [K04677]
Thbs1 (445442): thrombospondin-1 precursor [K16857]
Lefty1 (498299): left-right determination factor 1 precursor [K04668]
Zfyve16 (499508): zinc finger FYVE domain-containing protein 16 [K04679]
Tgif2 (499929): homeobox protein TGIF2 [K19553]
Smad4 (50554): mothers against decapentaplegic homolog 4 [K04501]
Grem1 (50566): gremlin-1 precursor [K23318]
Nbl1 (50594): neuroblastoma suppressor of tumorigenicity 1 precursor [K19558]
Mapk3 (50689): mitogen-activated protein kinase 3 [K04371; EC 2.7.11.24]
Crebbp (54244): histone lysine acetyltransferase CREBBP [K04498; EC 2.3.1.48]
Pitx2 (54284): pituitary homeobox 2 isoform 1 [K04686]
Ncor1 (54299): nuclear receptor corepressor 1 [K04650]
Tgfb1 (59086): transforming growth factor beta-1 proprotein precursor [K13375]
Ltbp1 (59107): latent-transforming growth factor beta-binding protein 1 precursor [K19559]
Smad5 (59328): mothers against decapentaplegic homolog 5 [K16790]
Fmod (64507): fibromodulin precursor [K08121]
Inhbc (64549): inhibin beta C chain precursor [K22688]
Tfrc (64678): transferrin receptor protein 1 [K06503]
Bmp8b (679119): bone morphogenetic protein 8B isoform X1 [K16622]
Lemd3 (680066): inner nuclear membrane protein Man1 [K19410]
Rbl1 (680111): retinoblastoma-like protein 1 [K04681]
Bmp8a (680931): bone morphogenetic protein 8A precursor [K16622]
Rgmb (681433): RGM domain family member B isoform X1 [K06847]
Smurf1 (690516): E3 ubiquitin-protein ligase SMURF1 [K04678; EC 2.3.2.26]
Acvr1 (79558): activin receptor type-1 precursor [K04675; EC 2.7.11.30]
Emp3 (81505): epithelial membrane protein 3 K26257 [K26257]
Bmpr1a (81507): bone morphogenetic protein receptor type-1A precursor [K04673; EC 2.7.11.30]
Smad7 (81516): mothers against decapentaplegic homolog 7 [K19631]
Neo1 (81735): neogenin isoform X1 [K06766]
Rock1 (81762): rho-associated protein kinase 1 [K04514; EC 2.7.11.39]
Tgfb2 (81809): transforming growth factor beta-2 proprotein precursor [K13376]
Tgfbr2 (81810): TGF-beta receptor type-2 precursor [K04388; EC 2.7.11.30]
Inhbe (83711): inhibin beta E chain precursor [K22689]
Fbn1 (83727): fibrillin-1 precursor [K06825]
Bambi (83837): BMP and activin membrane-bound inhibitor homolog precursor [K10162]
Rps6kb1 (83840): ribosomal protein S6 kinase beta-1 [K04688; EC 2.7.11.1]
Hdac1l (84576): histone deacetylase 1-like [K06067; EC 3.5.1.98]
Hdac2 (84577): histone deacetylase 2 [K06067; EC 3.5.1.98]
Hamp (84604): hepcidin precursor [K23106]
Bmp7 (85272): bone morphogenetic protein 7 precursor [K16621]
Smad9 (85435): mothers against decapentaplegic homolog 9 [K16791]

Compounds on the reference map, across all species
Fe3+

Related pathways
MAPK signaling pathway; Cell cycle; Ubiquitin mediated proteolysis; Apoptosis

References
Shi Y and Massague J. Mechanisms of TGF-beta signaling from cell membrane to the nucleus. Cell 113:685-700 (2003) doi:10.1016/S0092-8674(03)00432-X
Derynck R and Zhang YE. Smad-dependent and Smad-independent pathways in TGF-beta family signalling. Nature 425:577-84 (2003) doi:10.1038/nature02006
Massague J. How cells read TGF-beta signals. Nat Rev Mol Cell Biol 1:169-78 (2000) doi:10.1038/35043051
Siegel PM and Massague J. Cytostatic and apoptotic actions of TGF-beta in homeostasis and cancer. Nat Rev Cancer 3:807-21 (2003) doi:10.1038/nrc1208
Shimasaki S et al. The bone morphogenetic protein system in mammalian reproduction. Endocr Rev 25:72-101 (2004) doi:10.1210/er.2003-0007
De Robertis EM et al. The establishment of Spemann's organizer and patterning of the vertebrate embryo. Nat Rev Genet 1:171-81 (2000) doi:10.1038/35042039
Gumienny TL and Padgett RW. The other side of TGF-beta superfamily signal regulation: thinking outside the cell. Trends Endocrinol Metab 13:295-9 (2002) doi:10.1016/S1043-2760(02)00615-X
Hamada H et al. Establishment of vertebrate left-right asymmetry. Nat Rev Genet 3:103-13 (2002) doi:10.1038/nrg732
Chang H et al. Genetic analysis of the mammalian transforming growth factor-beta superfamily. Endocr Rev 23:787-823 (2002) doi:10.1210/er.2002-0003
Morita K et al. Regulation of body length and male tail ray pattern formation of Caenorhabditis elegans by a member of TGF-beta family. Development 126:1337-47 (1999)
Krishna S et al. Specificity of TGFbeta signaling is conferred by distinct type I receptors and their associated SMAD proteins in Caenorhabditis elegans. Development 126:251-60 (1999) PMID:9847239
Chen Y et al. ALK4 functions as a receptor for multiple TGF beta-related ligands to regulate left-right axis determination and mesoderm induction in Xenopus. Dev Biol 268:280-94 (2004) doi:10.1016/j.ydbio.2003.12.035
Onichtchouk D et al. Silencing of TGF-beta signalling by the pseudoreceptor BAMBI. Nature 401:480-5 (1999) doi:10.1038/46794
Yan X et al. Human BAMBI cooperates with Smad7 to inhibit transforming growth factor-beta signaling. J Biol Chem 284:30097-104 (2009) doi:10.1074/jbc.M109.049304
Hildebrand A et al. Interaction of the small interstitial proteoglycans biglycan, decorin and fibromodulin with transforming growth factor beta. Biochem J 302 ( Pt 2):527-34 (1994) PMID:8093006
Soo C et al. Differential expression of fibromodulin, a transforming growth factor-beta modulator, in fetal skin development and scarless repair. Am J Pathol 157:423-33 (2000) doi:10.1016/s0002-9440(10)64555-5
Anderson GJ and Frazer DM. Iron metabolism meets signal transduction. Nat Genet 38:503-4 (2006) doi:10.1038/ng0506-503
Canali S et al. Activin B Induces Noncanonical SMAD1/5/8 Signaling via BMP Type I Receptors in Hepatocytes: Evidence for a Role in Hepcidin Induction by Inflammation in Male Mice. Endocrinology 157:1146-62 (2016) doi:10.1210/en.2015-1747
Ganz T and Nemeth E. Iron homeostasis in host defence and inflammation. Nat Rev Immunol 15:500-10 (2015) doi:10.1038/nri3863
Babitt JL et al. Repulsive guidance molecule (RGMa), a DRAGON homologue, is a bone morphogenetic protein co-receptor. J Biol Chem 280:29820-7 (2005) doi:10.1074/jbc.M503511200
Samad TA et al. DRAGON, a bone morphogenetic protein co-receptor. J Biol Chem 280:14122-9 (2005) doi:10.1074/jbc.M410034200
Vogt AS et al. On Iron Metabolism and Its Regulation. Int J Mol Sci 22:ijms22094591 (2021) doi:10.3390/ijms22094591
Ikushima H and Miyazono K. TGFbeta signalling: a complex web in cancer progression. Nat Rev Cancer 10:415-24 (2010) doi:10.1038/nrc2853
Wu M et al. The roles and regulatory mechanisms of TGF-beta and BMP signaling in bone and cartilage development, homeostasis and disease. Cell Res 34:101-123 (2024) doi:10.1038/s41422-023-00918-9
